Organism: Zea mays
Source: MapMan bin assignment (PLAZA 5.0)

Genes assigned to this bin (15):
LOC100192570, LOC100193090, LOC100193850, LOC100216942, LOC100216974, LOC100274338, LOC100274586, LOC100280830, LOC100282154, LOC100282172, LOC100284122, LOC100284294, LOC100284629, LOC100383574, LOC100384530

MapMan bin: Solute transport > carrier-mediated transport > DMT superfamily > NST-TPT group > nucleotide sugar transporter (URGT/UXT)
Identifier: 24.2.1.1.3
Parent bin: Solute transport > carrier-mediated transport > DMT superfamily > NST-TPT group
